Coenzyme A biosynthesis in Actinomarinicola tropica

Class: Cofactor biosynthesis. Proteins placed by automatic annotation (unreviewed entries).

Sub-pathway: CoA from (R)-pantothenate
Step 1 of 5: pantothenate kinase (EC 2.7.1.33). Genes: coaX (GH723_16035, A0A5Q2RRG5)
  (R)-pantothenate + ATP = (R)-4'-phosphopantothenate + ADP + H(+) [RHEA:16373]
Step 3 of 5: phosphopantothenoylcysteine decarboxylase (EC 4.1.1.36); phosphopantothenate--cysteine ligase (CTP) (EC 6.3.2.5). Genes: coaBC (GH723_08790, A0A5Q2RM71)
  N-[(R)-4-phosphopantothenoyl]-L-cysteine + H(+) = (R)-4'-phosphopantetheine + CO2 [RHEA:16793]
  (R)-4'-phosphopantothenate + L-cysteine + CTP = N-[(R)-4-phosphopantothenoyl]-L-cysteine + CMP + diphosphate + H(+) [RHEA:19397]
Step 4 of 5: pantetheine-phosphate adenylyltransferase (EC 2.7.7.3). Genes: coaD (GH723_06790, A0A5Q2RDA0)
  (R)-4'-phosphopantetheine + ATP + H(+) = 3'-dephospho-CoA + diphosphate [RHEA:19801]
Step 5 of 5: dephospho-CoA kinase (EC 2.7.1.24). Genes: coaE (GH723_10385, A0A5Q2RKM7)
  3'-dephospho-CoA + ATP = ADP + CoA + H(+) [RHEA:18245]
